A KEGG organism pathway
Organism: Kitasatospora sp. MMS16-BH015 (Prokaryotes > Bacteria > Actinomycetota > Kitasatospora)
Projected from a reference pathway through KEGG orthologs, so not all of it need apply to this organism.
Only part of this genome's gene assignments is listed here.

Reaction sequence 1:
(1) 2-Oxoglutarate + Enzyme N6-(lipoyl)lysine => [Dihydrolipoyllysine-residue succinyltransferase] S-succinyldihydrolipoyllysine. 2-Oxoglutarate + Thiamin diphosphate <=> 3-Carboxy-1-hydroxypropyl-ThPP + CO2 (R00621, EC 1.2.4.2). Catalysed by multifunctional 2-oxoglutarate metabolism enzyme: CFP65_4926. Then: 3-Carboxy-1-hydroxypropyl-ThPP + Enzyme N6-(lipoyl)lysine <=> [Dihydrolipoyllysine-residue succinyltransferase] S-succinyldihydrolipoyllysine + Thiamin diphosphate (R03316, EC 1.2.4.2). Catalysed by multifunctional 2-oxoglutarate metabolism enzyme: CFP65_4926. Alternatively: 2-Oxoglutarate + Enzyme N6-(lipoyl)lysine <=> [Dihydrolipoyllysine-residue succinyltransferase] S-succinyldihydrolipoyllysine + CO2 (R01700, EC 1.2.4.2). Catalysed by multifunctional 2-oxoglutarate metabolism enzyme: CFP65_4926.
(2) [Dihydrolipoyllysine-residue succinyltransferase] S-succinyldihydrolipoyllysine <=> Succinyl-CoA + Enzyme N6-(dihydrolipoyl)lysine. Succinyl-CoA + Enzyme N6-(dihydrolipoyl)lysine <=> CoA + [Dihydrolipoyllysine-residue succinyltransferase] S-succinyldihydrolipoyllysine (R02570, EC 2.3.1.61). Catalysed by multifunctional 2-oxoglutarate metabolism enzyme: CFP65_4926.
(3) Enzyme N6-(dihydrolipoyl)lysine <=> Enzyme N6-(lipoyl)lysine. Enzyme N6-(dihydrolipoyl)lysine + NAD+ <=> Enzyme N6-(lipoyl)lysine + NADH + H+ (R07618, EC 1.8.1.4). Catalysed by dihydrolipoyl dehydrogenase: CFP65_1964.
- Alternative to steps 1-2: 2-Oxoglutarate <=> Succinyl-CoA. 2 Reduced ferredoxin + Succinyl-CoA + CO2 + 2 H+ <=> 2 Oxidized ferredoxin + 2-Oxoglutarate + CoA (R01197, EC 1.2.7.11, 1.2.7.3). Catalysed by 2-oxoglutarate/2-oxoacid ferredoxin oxidoreductase subunit alpha: CFP65_4022, CFP65_4494; 2-oxoglutarate/2-oxoacid ferredoxin oxidoreductase subunit beta: CFP65_4021, CFP65_4495.
(4) Succinyl-CoA <=> Succinate. ATP + Succinate + CoA <=> ADP + Orthophosphate + Succinyl-CoA (R00405, EC 6.2.1.5). Catalysed by succinyl-CoA synthetase alpha subunit: CFP65_2870; succinyl-CoA synthetase beta subunit: CFP65_2871.
(5) Succinate <=> Fumarate. Quinone + Succinate <=> Hydroquinone + Fumarate (R02164, EC 1.3.5.1). Catalysed by succinate dehydrogenase flavoprotein subunit: CFP65_2839; succinate dehydrogenase iron-sulfur subunit: CFP65_2840; succinate dehydrogenase membrane anchor subunit: CFP65_2838.
(6) Fumarate <=> (S)-Malate. (S)-Malate <=> Fumarate + H2O (R01082, EC 4.2.1.2). Catalysed by fumarate hydratase, class I: CFP65_4737; fumarate hydratase, class II: CFP65_6124.
(7) (S)-Malate <=> Oxaloacetate. (S)-Malate + NAD+ <=> Oxaloacetate + NADH + H+ (R00342, EC 1.1.1.37). Catalysed by malate dehydrogenase: CFP65_2859.

Reaction sequence 2:
(1) Oxaloacetate + Acetyl-CoA <=> Citrate. Citrate + CoA <=> Acetyl-CoA + H2O + Oxaloacetate (R00351, EC 2.3.3.1). Catalysed by citrate synthase: CFP65_4425, CFP65_5310, CFP65_6759, CFP65_6760.
(2) Citrate <=> Isocitrate. Citrate <=> cis-Aconitate + H2O (R01325, EC 4.2.1.3). Catalysed by aconitate hydratase: CFP65_2408. Then: Isocitrate <=> cis-Aconitate + H2O (R01900, EC 4.2.1.3). Catalysed by aconitate hydratase: CFP65_2408. Alternatively: Citrate <=> Isocitrate (R01324, EC 4.2.1.3). Catalysed by aconitate hydratase: CFP65_2408.
(3) Isocitrate => 2-Oxoglutarate. Isocitrate + NADP+ <=> Oxalosuccinate + NADPH + H+ (R01899, EC 1.1.1.42). Catalysed by isocitrate dehydrogenase: CFP65_0850. Then: Oxalosuccinate <=> 2-Oxoglutarate + CO2 (R00268, EC 1.1.1.42). Catalysed by isocitrate dehydrogenase: CFP65_0850. Alternatively: Isocitrate + NADP+ <=> 2-Oxoglutarate + CO2 + NADPH + H+ (R00267, EC 1.1.1.42). Catalysed by isocitrate dehydrogenase: CFP65_0850.

Reaction sequence 3:
(1) Pyruvate + Thiamin diphosphate => 2-(alpha-Hydroxyethyl)thiamine diphosphate. Pyruvate + Thiamin diphosphate <=> 2-(alpha-Hydroxyethyl)thiamine diphosphate + CO2 (R00014, EC 1.2.4.1). Catalysed by pyruvate dehydrogenase E1 component: CFP65_2209.
(2) 2-(alpha-Hydroxyethyl)thiamine diphosphate + Enzyme N6-(lipoyl)lysine <=> [Dihydrolipoyllysine-residue acetyltransferase] S-acetyldihydrolipoyllysine + Thiamin diphosphate (R03270, EC 1.2.4.1). Catalysed by pyruvate dehydrogenase E1 component: CFP65_2209.
(3) [Dihydrolipoyllysine-residue acetyltransferase] S-acetyldihydrolipoyllysine <=> Acetyl-CoA + Enzyme N6-(dihydrolipoyl)lysine. Acetyl-CoA + Enzyme N6-(dihydrolipoyl)lysine <=> CoA + [Dihydrolipoyllysine-residue acetyltransferase] S-acetyldihydrolipoyllysine (R02569, EC 2.3.1.12). Catalysed by pyruvate dehydrogenase E2 component (dihydrolipoyllysine-residue acetyltransferase): CFP65_1965.
- Alternative to steps 1-3: Pyruvate => Acetyl-CoA. Pyruvate + CoA + NAD+ <=> Acetyl-CoA + CO2 + NADH + H+ (R00209, EC 1.2.1.104). Catalysed by pyruvate dehydrogenase E1 component: CFP65_2209; dihydrolipoyl dehydrogenase: CFP65_1964; pyruvate dehydrogenase E2 component (dihydrolipoyllysine-residue acetyltransferase): CFP65_1965. Alternatively: 2 Reduced ferredoxin + Acetyl-CoA + CO2 + 2 H+ <=> 2 Oxidized ferredoxin + Pyruvate + CoA (R01196, EC 1.2.7.11). Catalysed by 2-oxoglutarate/2-oxoacid ferredoxin oxidoreductase subunit alpha: CFP65_4022, CFP65_4494; 2-oxoglutarate/2-oxoacid ferredoxin oxidoreductase subunit beta: CFP65_4021, CFP65_4495.
(4) Enzyme N6-(dihydrolipoyl)lysine <=> Enzyme N6-(lipoyl)lysine. Reaction R07618 (CFP65_1964), as in step 3 of reaction sequence 1.

Further reactions:
- Oxaloacetate => Phosphoenolpyruvate. GTP + Oxaloacetate <=> GDP + Phosphoenolpyruvate + CO2 (R00431, EC 4.1.1.32). Catalysed by phosphoenolpyruvate carboxykinase (GTP): CFP65_4711.
- Oxaloacetate => Phosphoenolpyruvate. ITP + Oxaloacetate <=> IDP + Phosphoenolpyruvate + CO2 (R00726, EC 4.1.1.32). Catalysed by phosphoenolpyruvate carboxykinase (GTP): CFP65_4711.

This pathway is Citrate cycle (TCA cycle) - Kitasatospora sp. MMS16-BH015.
KEGG pathway kit00020
Class: Metabolism > Carbohydrate metabolism

Modules complete in this genome:
- Citrate cycle, first carbon oxidation, oxaloacetate => 2-oxoglutarate (M00010)
- Citrate cycle, second carbon oxidation, 2-oxoglutarate => oxaloacetate (M00011)
- Gluconeogenesis, oxaloacetate => fructose-6P (M00003)
- Pyruvate oxidation, pyruvate => acetyl-CoA (M00307)
